Novobiocin biosynthesis - Campylobacter gracilis
KEGG pathway cgra00401
Organism: Campylobacter gracilis (Prokaryotes > Bacteria > Campylobacterota > Campylobacter)
Derived from the reference map by orthology, which does not show that the pathway is active here.
Class: Metabolism > Biosynthesis of other secondary metabolites

Reactions
- L-Tyrosine <=> 3-(4-Hydroxyphenyl)pyruvate. L-Tyrosine + 2-Oxoglutarate <=> 3-(4-Hydroxyphenyl)pyruvate + L-Glutamate (R00734, EC 2.6.1.1, 2.6.1.9). Catalysed by aspartate aminotransferase: aspB (CGRAC_1213); histidinol-phosphate aminotransferase: hisC (CGRAC_0433), CGRAC_0733.
- Prephenate => 3-(4-Hydroxyphenyl)pyruvate. Prephenate + NAD+ <=> 3-(4-Hydroxyphenyl)pyruvate + CO2 + NADH + H+ (R01728, EC 1.3.1.12). Catalysed by prephenate dehydrogenase: tyrA (CGRAC_0644).
